EMBL GEMs Romboutsia lituseburensis DSM 797: Arginine and proline metabolism
Organism: Romboutsia lituseburensis DSM 797
15 reactions and 14 genes.
The model file names no subsystems; reactions are grouped by the subsystem or pathway that their identifiers have in BiGG, VMH, KEGG or MetaCyc, so a group may be only a fragment of its pathway.

1. Acetylornithine transaminase, EC 2.6.1.11
   N2-Acetyl-L-ornithine + 2-Oxoglutarate <=> N-Acetyl-L-glutamate 5-semialdehyde + L-Glutamate  (cytosol)
   Genes: WP_092724919.1

2. Adenosylmethionine decarboxylase, EC 4.1.1.50
   S-Adenosyl-L-methionine + H+ => S-Adenosylmethioninamine + CO2  (cytosol)
   Genes: WP_092724430.1

3. Spermidine synthase, EC 2.5.1.16
   S-Adenosylmethioninamine + Putrescine => 5-Methylthioadenosine + H+ + Spermidine  (cytosol)
   Genes: WP_092724428.1

4. Methylthioadenosine nucleosidase, EC 3.2.2.9
   5-Methylthioadenosine + H2O => 5-Methylthio-D-ribose + Adenine  (cytosol)
   Genes: WP_092726164.1

5. Carbamoyl-phosphate synthase (glutamine-hydrolysing), EC 6.3.5.5
   2 ATP + L-Glutamine + H2O + Bicarbonate => 2 ADP + Carbamoyl phosphate + L-Glutamate + 2 H+ + Phosphate  (cytosol)
   Genes: WP_092727443.1 and WP_092727444.1

6. Ornithine carbamoyltransferase, EC 2.1.3.3
   Carbamoyl phosphate + Ornithine <=> L-Citrulline + H+ + Phosphate  (cytosol)
   Genes: WP_092721802.1 or WP_092727460.1

7. Argininosuccinate synthase, EC 6.3.4.5
   L-Aspartate + ATP + L-Citrulline => AMP + N(omega)-(L-Arginino)succinate + H+ + Diphosphate  (cytosol)
   Genes: WP_092724856.1 or WP_092724864.1

8. Argininosuccinate lyase, EC 4.3.2.1
   N(omega)-(L-Arginino)succinate <=> L-Arginine + Fumarate  (cytosol)
   Genes: WP_092722616.1

9. Arginine decarboxylase, EC 4.1.1.19
   L-Arginine + H+ => Agmatine + CO2  (cytosol)
   Genes: WP_092724711.1

10. Agmatinase, EC 3.5.3.11
   Agmatine + H2O => Putrescine + Urea  (cytosol)
   Genes: WP_092724426.1

11. Ornithine Decarboxylase, EC 4.1.1.17
   H+ + Ornithine => CO2 + Putrescine  (cytosol)
   Genes: WP_092724711.1

12. Ornithine transaminase, EC 2.6.1.13
   2-Oxoglutarate + Ornithine => L-Glutamate + L-Glutamate 5-semialdehyde  (cytosol)
   Genes: WP_092724919.1

13. L-glutamate 5-semialdehyde dehydratase (spontaneous)
   L-Glutamate 5-semialdehyde => 1-Pyrroline-5-carboxylate + H+ + H2O  (cytosol)
   Genes: none (spontaneous)

14. Pyrroline-5-carboxylate reductase, EC 1.5.1.2
   1-Pyrroline-5-carboxylate + 2 H+ + NADPH => NADP+ + L-Proline  (cytosol)
   Genes: WP_092725088.1

15. Pyrroline-5-carboxylate reductase(nadh), EC 1.5.99.8
   1-Pyrroline-5-carboxylate + 2 H+ + NADH => NAD+ + L-Proline  (cytosol)
   Genes: WP_092725088.1

Genes: WP_092724919.1, WP_092724430.1, WP_092724426.1, WP_092724711.1, WP_092722616.1, WP_092724856.1, WP_092724864.1, WP_092727443.1, WP_092727444.1, WP_092726164.1, WP_092721802.1, WP_092727460.1, WP_092725088.1, WP_092724428.1